Glycine and Serine Metabolism in Bacillus solimangrovi GH2 4
Subsystem of EMBL GEMs Bacillus solimangrovi GH2 4, a genome-scale metabolic model of Bacillus solimangrovi GH2 4. It holds 10 reactions and 11 genes.
The model file names no subsystems; reactions are grouped by the subsystem or pathway that their identifiers have in BiGG, VMH, KEGG or MetaCyc, so a group may be only a fragment of its pathway.

reaction | equation | compartment | EC | gene rule | PMID
D-serine dehydrogenase | NADP+ + D-Serine <=> 2-Aminomalonate semialdehyde + H+ + NADPH | cytosol | - | WP_069717146.1 | -
L-serine dehydrogenase | NADP+ + L-Serine <=> 2-Aminomalonate semialdehyde + H+ + NADPH | cytosol | 1.1.1.276 | WP_069715507.1 or WP_069717146.1 | -
Glycerate kinase | ATP + (R)-Glycerate => D-Glycerate 2-phosphate + ADP + H+ | cytosol | 2.7.1.31 | WP_069716916.1 | -
Phosphoglycerate dehydrogenase | 3-Phospho-D-glycerate + NAD+ => 3-Phosphohydroxypyruvate + H+ + NADH | cytosol | 1.1.1.95 | WP_069716410.1 | -
Phosphoserine transaminase | 3-Phosphohydroxypyruvate + L-Glutamate => 2-Oxoglutarate + O-Phospho-L-serine | cytosol | 2.6.1.52 | WP_069718263.1 | -
Phosphoserine phosphatase (L-serine) | H2O + O-Phospho-L-serine => Phosphate + L-Serine | cytosol | 3.1.3.3 | WP_069716883.1 | -
Glycine hydroxymethyltransferase, reversible | L-Serine + 5,6,7,8-Tetrahydrofolate <=> Glycine + H2O + 5,10-Methylenetetrahydrofolate | cytosol | 2.1.2.1 | WP_069716649.1 | -
Glycine C-acetyltransferase | Acetyl-CoA + Glycine <=> L-2-Amino-3-oxobutanoate + CoA | cytosol | 2.3.1.37 | - | -
L-serine deaminase | L-Serine => Ammonium + Pyruvate | cytosol | 4.3.1.19 | WP_069717162.1 or (WP_069718739.1 and WP_069718740.1) | -
D-serine deaminase | D-Serine => Ammonium + Pyruvate | cytosol | 4.3.1.18 | WP_069716847.1 | -

Genes: WP_069717146.1, WP_069716649.1, WP_069716916.1, WP_069715507.1, WP_069716410.1, WP_069718263.1, WP_069716883.1, WP_069716847.1, WP_069717162.1, WP_069718739.1, WP_069718740.1